Pentose and glucuronate interconversion in Rhodocytophaga rosea

Class: Carbohydrate metabolism. Proteins placed by automatic annotation (unreviewed entries).

Member: glucuronate isomerase (EC 5.3.1.12). Genes: uxaC (GXP67_01865, A0A6C0GCF7)
  D-glucuronate = D-fructuronate [RHEA:13049]
  aldehydo-D-galacturonate = keto-D-tagaturonate [RHEA:27702]
Member: mannonate dehydratase (EC 4.2.1.8). Genes: GXP67_19385 (A0A6C0GLY7), uxuA (GXP67_08755, A0A6C0GUN1), uxuA (GXP67_27610, A0A6C0GWB1)
  D-mannonate = 2-dehydro-3-deoxy-D-gluconate + H2O [RHEA:20097]
Member: glucuronate isomerase (EC 5.3.1.12). Genes: uxaC (GXP67_27605, A0A6C0GPZ3)
  aldehydo-D-galacturonate = keto-D-tagaturonate [RHEA:27702]
  D-glucuronate = D-fructuronate [RHEA:13049]
